Gluconeogenesis in Psychrobacillus lasiicapitis

Class: Carbohydrate biosynthesis. Proteins placed by automatic annotation (unreviewed entries).

Member: glucose-6-phosphate isomerase (EC 5.3.1.9). Genes: pgi (FG382_13875, A0A544T2L7)
  alpha-D-glucose 6-phosphate = beta-D-fructose 6-phosphate [RHEA:11816]
Member: triose-phosphate isomerase (EC 5.3.1.1). Genes: tpiA (FG382_16520, A0A544SZQ0)
  D-glyceraldehyde 3-phosphate = dihydroxyacetone phosphate [RHEA:18585]
Member: phosphoenolpyruvate carboxykinase (ATP) (EC 4.1.1.49). Genes: pckA (FG382_10520, A0A544T990)
  oxaloacetate + ATP = phosphoenolpyruvate + ADP + CO2 [RHEA:18617]
Member: L-serine ammonia-lyase (EC 4.3.1.17). Genes: sdaAB (FG382_04650, A0A544TEY0)
  L-serine = pyruvate + NH4(+) [RHEA:19169]
